Glycolysis in Virgibacillus chiguensis

Class: Carbohydrate degradation. Proteins placed by automatic annotation (unreviewed entries).

Sub-pathway: D-glyceraldehyde 3-phosphate and glycerone phosphate from D-glucose
Step 2 of 4: glucose-6-phosphate isomerase (EC 5.3.1.9). Genes: pgi (SAMN05421807_11392, A0A1M5VS33)
  alpha-D-glucose 6-phosphate = beta-D-fructose 6-phosphate [RHEA:11816]
Step 3 of 4: 6-phosphofructokinase (EC 2.7.1.11). Genes: pfkA (SAMN05421807_11170, A0A1M5V1Z3)
  beta-D-fructose 6-phosphate + ATP = beta-D-fructose 1,6-bisphosphate + ADP + H(+) [RHEA:16109]
Step 4 of 4: fructose-bisphosphate aldolase (EC 4.1.2.13). Genes: fda (SAMN05421807_107149, A0A1M5T856)
  beta-D-fructose 1,6-bisphosphate = D-glyceraldehyde 3-phosphate + dihydroxyacetone phosphate [RHEA:14729]

Sub-pathway: D-glyceraldehyde 3-phosphate from glycerone phosphate
Step 1 of 1: triose-phosphate isomerase (EC 5.3.1.1). Genes: tpiA (SAMN05421807_106101, A0A1M5S971)
  D-glyceraldehyde 3-phosphate = dihydroxyacetone phosphate [RHEA:18585]

Sub-pathway: pyruvate from D-glyceraldehyde 3-phosphate
Step 2 of 5: phosphoglycerate kinase (EC 2.7.2.3). Genes: pgk (SAMN05421807_106102, A0A1M5S9P2)
  (2R)-3-phosphoglycerate + ATP = (2R)-3-phospho-glyceroyl phosphate + ADP [RHEA:14801]
Step 3 of 5: phosphoglycerate mutase (2,3-diphosphoglycerate-dependent) (EC 5.4.2.11); phosphoglycerate mutase (2,3-diphosphoglycerate-independent) (EC 5.4.2.12). Genes: gpmI (SAMN05421807_106100, A0A1M5S9K5)
  (2R)-2-phosphoglycerate = (2R)-3-phosphoglycerate [RHEA:15901]
Step 4 of 5: phosphopyruvate hydratase (EC 4.2.1.11). Genes: eno (SAMN05421807_10699, A0A1M5S9Y0)
  (2R)-2-phosphoglycerate = phosphoenolpyruvate + H2O [RHEA:10164]
Step 5 of 5: pyruvate kinase (EC 2.7.1.40). Genes: SAMN05421807_11171 (A0A1M5V2B8)
  pyruvate + ATP = phosphoenolpyruvate + ADP + H(+) [RHEA:18157]
